Oxidative phosphorylation in Ascosphaera apis ARSEF 7405

Class: Energy metabolism. Proteins placed by automatic annotation (unreviewed entries).

Other members. Genes: AAP_01605 (A0A168BCI9), AAP_00299 (A0A168DRS9)
